DTTP biosynthesis in Gordonia bronchialis DSM 43247

Class: Pyrimidine metabolism. Proteins placed by automatic annotation (unreviewed entries).

Member: thymidylate synthase (EC 2.1.1.45). Genes: thyA (Gbro_2176, D0LBL0)
  dUMP + (6R)-5,10-methylene-5,6,7,8-tetrahydrofolate = 7,8-dihydrofolate + dTMP [RHEA:12104]
Member: thymidylate synthase (FAD) (EC 2.1.1.148). Genes: thyX (Gbro_2189, D0LBM3)
  dUMP + (6R)-5,10-methylene-5,6,7,8-tetrahydrofolate + NADPH + H(+) = dTMP + (6S)-5,6,7,8-tetrahydrofolate + NADP(+) [RHEA:29043]
